AGORA2 Aeromonas media ARB13: Vitamin B6 metabolism
Organism: Aeromonas media ARB13
13 reactions and 10 genes.

1. Erythrose 4-phosphate dehydrogenase (E4PD), EC 1.2.1.72
   D-Erythrose 4-phosphate + H2O + NAD+ ⇌ 4-Phospho-D-erythronate + 2 H+ + NADH  (cytosol)
   Genes: (Aeromonas_media_ARB13__.RAST.CDS.2117 or Aeromonas_media_ARB13__.RAST.CDS.60) or Aeromonas_media_ARB13__.RAST.CDS.90
   MetaNetX MNXR1822

2. Erythronate 4-phosphate (4per) dehydrogenase (PERD), EC 1.1.1.290
   4-Phospho-D-erythronate + NAD+ ⇌ H+ + NADH + 2-Oxo-3-hydroxy-4-phosphobutanoate  (cytosol)
   Genes: Aeromonas_media_ARB13__.RAST.CDS.3036
   MetaNetX MNXR4160

3. O-Phospho-4-hydroxy-L-threonine:2-oxoglutarate aminotransferase (OHPBAT), EC 2.6.1.52
   L-glutamate + 2-Oxo-3-hydroxy-4-phosphobutanoate ⇌ 2-Oxoglutarate + O-Phospho-4-hydroxy-L-threonine  (cytosol)
   Genes: Aeromonas_media_ARB13__.RAST.CDS.3106
   MetaNetX MNXR32039

4. 4-Hydroxy-L-threonine synthase (4HTHRS), EC 4.2.3.1
   H2O + O-Phospho-4-hydroxy-L-threonine → 4-Hydroxy-L-threonine + phosphate  (cytosol)
   Genes: Aeromonas_media_ARB13__.RAST.CDS.4250
   MetaNetX MNXR239

5. NAD-dependent threonine 4-phosphate dehydrogenase (PHTHRDH), EC 1.1.1.262
   NAD+ + O-Phospho-4-hydroxy-L-threonine ⇌ 2-Amino-3-oxo-4-phosphonooxybutyrate + H+ + NADH  (cytosol)
   Genes: Aeromonas_media_ARB13__.RAST.CDS.1889
   MetaNetX MNXR85368

6. pyridoxine 5-phosphate synthase (PDX5PSYN), EC 2.6.99.2
   3-Amino-2-oxopropyl phosphate + 1-deoxy-D-xylulose 5-phosphate → 2 H2O + H+ + Pyridoxine 5-phosphate + phosphate  (cytosol)
   Genes: Aeromonas_media_ARB13__.RAST.CDS.66
   MetaNetX MNXR8716

7. Pyridoxine 5-Phosphate Oxidase (PDX5PO), EC 1.4.3.5
   O2 + Pyridoxine 5-phosphate → Hydrogen peroxide + Pyridoxal 5-phosphate  (cytosol)
   Genes: Aeromonas_media_ARB13__.RAST.CDS.4243
   MetaNetX MNXR4138

8. pyridoxine 5-phosphate oxidase (anaerboic (PDX5PO2), EC 1.4.3.5
   NAD+ + Pyridoxine 5-phosphate → H+ + NADH + Pyridoxal 5-phosphate  (cytosol)

9. Pyridoxine biosynthesis glutamine amidotransferase (PLPS), EC 2.4.2.-
   Glyceraldehyde 3-phosphate + L-glutamine + D-ribulose 5-phosphate(2-) → L-glutamate + 3 H2O + H+ + phosphate + Pyridoxal 5-phosphate  (cytosol)
   MetaNetX MNXR79873

10. Pyridoxamine Kinase (PYDAMK), EC 2.7.1.35
   ATP + Pyridoxamine → ADP + H+ + Pyridoxamine 5-phosphate  (cytosol)
   Genes: Aeromonas_media_ARB13__.RAST.CDS.1412
   Rhea 25107; KEGG R02493; MetaNetX MNXR103357

11. Pyridoxamine 5-Phosphate Oxidase (PYAM5POr), EC 1.4.3.5
   H2O + O2 + Pyridoxamine 5-phosphate → Hydrogen peroxide + Ammonium + Pyridoxal 5-phosphate  (cytosol)
   Genes: Aeromonas_media_ARB13__.RAST.CDS.4243
   MetaNetX MNXR84084

12. Pyridoxal Kinase (PYDXK), EC 2.7.1.35
   ATP + Pyridoxal → ADP + H+ + Pyridoxal 5-phosphate  (cytosol)
   Genes: Aeromonas_media_ARB13__.RAST.CDS.1412
   Rhea 10227; KEGG R00174; MetaNetX MNXR103361

13. Pyridoxine Kinase (PYDXNK), EC 2.7.1.35
   ATP + Pyridoxine → ADP + H+ + Pyridoxine 5-phosphate  (cytosol)
   Genes: Aeromonas_media_ARB13__.RAST.CDS.1412
   Rhea 25111; KEGG R01909; MetaNetX MNXR103362

Genes: Aeromonas_media_ARB13__.RAST.CDS.4250, Aeromonas_media_ARB13__.RAST.CDS.2117, Aeromonas_media_ARB13__.RAST.CDS.60, Aeromonas_media_ARB13__.RAST.CDS.90, Aeromonas_media_ARB13__.RAST.CDS.3106, Aeromonas_media_ARB13__.RAST.CDS.4243, Aeromonas_media_ARB13__.RAST.CDS.66, Aeromonas_media_ARB13__.RAST.CDS.3036, Aeromonas_media_ARB13__.RAST.CDS.1889, Aeromonas_media_ARB13__.RAST.CDS.1412